A KEGG organism pathway
Organism: Streptococcus agalactiae NEM316 (serotype III) (Prokaryotes > Bacteria > Bacilli > Streptococcus)
The steps and any description are KEGG's general ones. This genome's genes are matched to them by orthology.

Reaction sequence 1
Step 1: alpha-D-Glucose => alpha-D-Glucose 6-phosphate. ATP + alpha-D-Glucose <=> ADP + alpha-D-Glucose 6-phosphate (R01786, EC 2.7.1.2). Catalysed by glucokinase: gbs0518.
Step 2: alpha-D-Glucose 6-phosphate <=> D-Fructose 6-phosphate (R13199, EC 5.3.1.9). Catalysed by glucose-6-phosphate isomerase: pgi.
Step 3: D-Fructose 6-phosphate => D-Fructose 1,6-bisphosphate. ATP + D-Fructose 6-phosphate <=> ADP + D-Fructose 1,6-bisphosphate (R00756, EC 2.7.1.11). Catalysed by 6-phosphofructokinase 1: pfk.
Step 4: D-Fructose 1,6-bisphosphate <=> Glycerone phosphate + D-Glyceraldehyde 3-phosphate (R01068, EC 4.1.2.13). Catalysed by fructose-bisphosphate aldolase, class II: gbs0125.
Step 5: Glycerone phosphate <=> D-Glyceraldehyde 3-phosphate. D-Glyceraldehyde 3-phosphate <=> Glycerone phosphate (R01015, EC 5.3.1.1). Catalysed by triosephosphate isomerase (TIM): gbs0783.
Step 6: D-Glyceraldehyde 3-phosphate <=> 3-Phospho-D-glyceroyl phosphate. D-Glyceraldehyde 3-phosphate + Orthophosphate + NAD+ <=> 3-Phospho-D-glyceroyl phosphate + NADH + H+ (R01061, EC 1.2.1.12). Catalysed by glyceraldehyde 3-phosphate dehydrogenase (phosphorylating): gbs1811.
Step 7: 3-Phospho-D-glyceroyl phosphate <=> 3-Phospho-D-glycerate. ATP + 3-Phospho-D-glycerate <=> ADP + 3-Phospho-D-glyceroyl phosphate (R01512, EC 2.7.2.3). Catalysed by phosphoglycerate kinase: gbs1809.
Step 8: 3-Phospho-D-glycerate <=> 2-Phospho-D-glycerate. 2-Phospho-D-glycerate <=> 3-Phospho-D-glycerate (R01518, EC 5.4.2.11). Catalysed by 2,3-bisphosphoglycerate-dependent phosphoglycerate mutase: gbs0784.
Step 9: 2-Phospho-D-glycerate <=> Phosphoenolpyruvate. 2-Phospho-D-glycerate <=> Phosphoenolpyruvate + H2O (R00658, EC 4.2.1.11). Catalysed by enolase 1/2/3: eno.
Step 10: Phosphoenolpyruvate => Pyruvate. ATP + Pyruvate <=> ADP + Phosphoenolpyruvate (R00200, EC 2.7.1.40). Catalysed by pyruvate kinase: gbs0931.

Reaction sequence 2
Step 1: Pyruvate + Thiamin diphosphate => 2-(alpha-Hydroxyethyl)thiamine diphosphate. Pyruvate + Thiamin diphosphate <=> 2-(alpha-Hydroxyethyl)thiamine diphosphate + CO2 (R00014, EC 1.2.4.1). Catalysed by pyruvate dehydrogenase E1 component subunit alpha: gbs0895; pyruvate dehydrogenase E1 component subunit beta: gbs0896.
Step 2: 2-(alpha-Hydroxyethyl)thiamine diphosphate + Enzyme N6-(lipoyl)lysine <=> [Dihydrolipoyllysine-residue acetyltransferase] S-acetyldihydrolipoyllysine + Thiamin diphosphate (R03270, EC 1.2.4.1). Catalysed by pyruvate dehydrogenase E1 component subunit alpha: gbs0895; pyruvate dehydrogenase E1 component subunit beta: gbs0896.
Step 3: [Dihydrolipoyllysine-residue acetyltransferase] S-acetyldihydrolipoyllysine <=> Acetyl-CoA + Enzyme N6-(dihydrolipoyl)lysine. Acetyl-CoA + Enzyme N6-(dihydrolipoyl)lysine <=> CoA + [Dihydrolipoyllysine-residue acetyltransferase] S-acetyldihydrolipoyllysine (R02569, EC 2.3.1.12). Catalysed by pyruvate dehydrogenase E2 component (dihydrolipoyllysine-residue acetyltransferase): gbs0897.
* Alternative to steps 1-3: Pyruvate => Acetyl-CoA. Pyruvate + CoA + NAD+ <=> Acetyl-CoA + CO2 + NADH + H+ (R00209, EC 1.2.1.104). Catalysed by pyruvate dehydrogenase E1 component subunit alpha: gbs0895; pyruvate dehydrogenase E1 component subunit beta: gbs0896; dihydrolipoyl dehydrogenase: gbs0898; pyruvate dehydrogenase E2 component (dihydrolipoyllysine-residue acetyltransferase): gbs0897.
Step 4: Enzyme N6-(dihydrolipoyl)lysine <=> Enzyme N6-(lipoyl)lysine. Enzyme N6-(dihydrolipoyl)lysine + NAD+ <=> Enzyme N6-(lipoyl)lysine + NADH + H+ (R07618, EC 1.8.1.4). Catalysed by dihydrolipoyl dehydrogenase: gbs0898.

Further reactions
* D-Fructose 1,6-bisphosphate => D-Fructose 6-phosphate. D-Fructose 1,6-bisphosphate + H2O <=> D-Fructose 6-phosphate + Orthophosphate (R00762, EC 3.1.3.11). Catalysed by fructose-1,6-bisphosphatase III: gbs0562.
* beta-D-Glucose => beta-D-Glucose 6-phosphate. ATP + beta-D-Glucose <=> ADP + beta-D-Glucose 6-phosphate (R01600, EC 2.7.1.2). Catalysed by glucokinase: gbs0518.
* alpha-D-Glucose 6-phosphate <=> beta-D-Glucose 6-phosphate (R02739, EC 5.3.1.9). Catalysed by glucose-6-phosphate isomerase: pgi.
* alpha-D-Glucose 6-phosphate <=> beta-D-Fructose 6-phosphate (R02740, EC 5.3.1.9). Catalysed by glucose-6-phosphate isomerase: pgi.
* D-Glyceraldehyde 3-phosphate => 3-Phospho-D-glycerate. D-Glyceraldehyde 3-phosphate + NADP+ + H2O <=> 3-Phospho-D-glycerate + NADPH + H+ (R01058, EC 1.2.1.9). Catalysed by glyceraldehyde-3-phosphate dehydrogenase (NADP+): gbs0841.
* Pyruvate <=> Phosphoenolpyruvate. ATP + Pyruvate + Orthophosphate <=> AMP + Phosphoenolpyruvate + Diphosphate (R00206, EC 2.7.9.1). Catalysed by pyruvate, orthophosphate dikinase: gbs1714.
* (S)-Lactate <=> Pyruvate. (S)-Lactate + NAD+ <=> Pyruvate + NADH + H+ (R00703, EC 1.1.1.27). Catalysed by L-lactate dehydrogenase: gbs0126, gbs0947.
* Ethanol <=> Acetaldehyde. Ethanol + NAD+ <=> Acetaldehyde + NADH + H+ (R00754, EC 1.1.1.1). Catalysed by acetaldehyde dehydrogenase / alcohol dehydrogenase: gbs0053; alcohol dehydrogenase, propanol-preferring: gbs0054.
* D-Glucose 1-phosphate <=> alpha-D-Glucose 6-phosphate (R00959, EC 5.4.2.2). Catalysed by phosphoglucomutase: gbs0539, gbs1100.
* Salicin 6-phosphate => beta-D-Glucose 6-phosphate. Salicin 6-phosphate + H2O <=> Salicyl alcohol + beta-D-Glucose 6-phosphate (R05134, EC 3.2.1.86). Catalysed by 6-phospho-beta-glucosidase: gbs0811, gbs1170.
* Arbutin 6-phosphate => beta-D-Glucose 6-phosphate. Arbutin 6-phosphate + H2O <=> Hydroquinone + beta-D-Glucose 6-phosphate (R05133, EC 3.2.1.86). Catalysed by 6-phospho-beta-glucosidase: gbs0811, gbs1170.

Compounds on the reference map, across all species
Pyruvate; Acetyl-CoA; D-Glucose; Acetate; Oxaloacetate; Thiamin diphosphate; Phosphoenolpyruvate; Acetaldehyde; D-Fructose 6-phosphate; D-Glucose 1-phosphate; Glycerone phosphate; D-Glyceraldehyde 3-phosphate; (S)-Lactate; 3-Phospho-D-glycerate; beta-D-Glucose; 3-Phospho-D-glyceroyl phosphate; alpha-D-Glucose; D-Fructose 1,6-bisphosphate; Ethanol; 2-Phospho-D-glycerate; alpha-D-Glucose 6-phosphate; 2,3-Bisphospho-D-glycerate; beta-D-Glucose 6-phosphate; Salicin; 2-(alpha-Hydroxyethyl)thiamine diphosphate; Arbutin; Arbutin 6-phosphate; Salicin 6-phosphate; Enzyme N6-(lipoyl)lysine; Enzyme N6-(dihydrolipoyl)lysine; [Dihydrolipoyllysine-residue acetyltransferase] S-acetyldihydrolipoyllysine

The pathway described above: Glycolysis / Gluconeogenesis - Streptococcus agalactiae NEM316 (serotype III)
KEGG pathway san00010
Class: Metabolism > Carbohydrate metabolism

Glycolysis is the process of converting glucose into pyruvate and generating small amounts of ATP (energy) and NADH (reducing power). It is a central pathway that produces important precursor metabolites: six-carbon compounds of glucose-6P and fructose-6P and three-carbon compounds of glycerone-P, glyceraldehyde-3P, glycerate-3P, phosphoenolpyruvate, and pyruvate. Acetyl-CoA, another important precursor metabolite, is produced by oxidative decarboxylation of pyruvate. When the enzyme genes of this pathway are examined in completely sequenced genomes, the reaction steps of three-carbon compounds from glycerone-P to pyruvate form a conserved core module, which is found in almost all organisms and which sometimes contains operon structures in bacterial genomes. Gluconeogenesis is a synthesis pathway of glucose from noncarbohydrate precursors. It is essentially a reversal of glycolysis with minor variations of alternative paths.

Modules complete in this genome
* Glycolysis, core module involving three-carbon compounds (M00002)
* Glycolysis (Embden-Meyerhof pathway), glucose => pyruvate (M00001)
* Pyruvate oxidation, pyruvate => acetyl-CoA (M00307)

Related pathways
* Citrate cycle (TCA cycle); Pentose phosphate pathway; Starch and sucrose metabolism; Pyruvate metabolism; Propanoate metabolism; Carbon fixation by Calvin cycle
